CDP-diacylglycerol biosynthesis in Aspergillus flavus NRRL3357

Class: Phospholipid metabolism. Proteins placed by automatic annotation (unreviewed entries).

Sub-pathway: CDP-diacylglycerol from sn-glycerol 3-phosphate
Step 3 of 3: phosphatidate cytidylyltransferase (EC 2.7.7.41). Genes: F9C07_2232714 (A0A7U2MUV2)
  a 1,2-diacyl-sn-glycero-3-phosphate + CTP + H(+) = a CDP-1,2-diacyl-sn-glycerol + diphosphate [RHEA:16229]

Not placed at a step:
Other members. Genes: F9C07_1510756 (A0A7U2MTW2), F9C07_3909 (A0A7U2QZP4)
